EMBL GEMs Clostridium saccharobutylicum DSM 13864: Cofactor and Prosthetic Group Biosynthesis
Organism: Clostridium saccharobutylicum DSM 13864
97 reactions and 87 genes.
The model file names no subsystems; reactions are grouped by the subsystem or pathway that their identifiers have in BiGG, VMH, KEGG or MetaCyc, so a group may be only a fragment of its pathway.

1. Acyl-carrier protein synthase, EC 2.7.8.7
   Apoprotein + CoA -> Acyl carrier protein + H+ + Adenosine 3',5'-bisphosphate  (cytosol)
   Genes: acpS [WP_022750521_1] or WP_077393769.1

2. 4-amino-4-deoxychorismate synthase, EC 2.6.1.85
   Chorismate + L-Glutamine -> 4-amino-4-deoxychorismate + L-Glutamate  (cytosol)
   Genes: CLSA_RS05510 [WP_022744418_1] and pabB [WP_022744419_1]

3. 4-aminobenzoate synthase, EC 4.1.3.38
   4-amino-4-deoxychorismate -> 4-Aminobenzoate + H+ + Pyruvate  (cytosol)
   Genes: CLSA_RS05520 [WP_022744420_1] or mltG [WP_022744619_1]

4. 1-deoxy-D-xylulose 5-phosphate synthase, EC 2.2.1.7
   Glyceraldehyde 3-phosphate + H+ + Pyruvate -> CO2 + 1-deoxy-D-xylulose 5-phosphate  (cytosol)
   Genes: CLSA_RS08750 [WP_022745511_1] or dxs [WP_022746803_1]

5. 1-deoxy-D-xylulose reductoisomerase, EC 1.1.1.267
   1-deoxy-D-xylulose 5-phosphate + H+ + NADPH -> 2-C-methyl-D-erythritol 4-phosphate + NADP+  (cytosol)
   Genes: CLSA_RS06930 [WP_022744700_1]

6. 2-C-methyl-D-erythritol 4-phosphate cytidylyltransferase, EC 2.7.7.60
   2-C-methyl-D-erythritol 4-phosphate + CTP + H+ -> 4-(cytidine 5'-diphospho)-2-C-methyl-D-erythritol + Diphosphate  (cytosol)
   Genes: ispD [WP_022743529_1]

7. 4-(cytidine 5'-diphospho)-2-C-methyl-D-erythritol kinase, EC 2.7.1.148
   4-(cytidine 5'-diphospho)-2-C-methyl-D-erythritol + ATP -> 2-phospho-4-(cytidine 5'-diphospho)-2-C-methyl-D-erythritol + ADP + H+  (cytosol)
   Genes: ispE [WP_022743801_1]

8. 2-C-methyl-D-erythritol 2,4-cyclodiphosphate synthase, EC 4.6.1.12
   2-phospho-4-(cytidine 5'-diphospho)-2-C-methyl-D-erythritol -> 2-C-methyl-D-erythritol 2,4-cyclodiphosphate + CMP  (cytosol)
   Genes: ispF [WP_022743668_1]

9. 2C-methyl-D-erythritol 2,4 cyclodiphosphate dehydratase
   2-C-methyl-D-erythritol 2,4-cyclodiphosphate + NADH -> 1-hydroxy-2-methyl-2-(E)-butenyl 4-diphosphate + H2O + NAD+  (cytosol)
   Genes: ispG [WP_022744716_1] or CLSA_RS18395 [WP_022748797_1]

10. 1-hydroxy-2-methyl-2-(E)-butenyl 4-diphosphate reductase (dmpp), EC 1.17.1.2
   H+ + 1-hydroxy-2-methyl-2-(E)-butenyl 4-diphosphate + NADH -> Dimethylallyl diphosphate + H2O + NAD+  (cytosol)
   Genes: CLSA_RS10815 [WP_022746363_1]

11. Dimethylallyltranstransferase, EC 2.5.1.1
   Dimethylallyl diphosphate + Isopentenyl diphosphate -> Geranyl diphosphate + Diphosphate  (cytosol)
   Genes: CLSA_RS12945 [WP_022746804_1]

12. Geranyltranstransferase, EC 2.5.1.10
   Geranyl diphosphate + Isopentenyl diphosphate -> Farnesyl diphosphate + Diphosphate  (cytosol)
   Genes: CLSA_RS12945 [WP_022746804_1]

13. Octaprenyl pyrophosphate synthase, EC 2.5.1.90
   Farnesyl diphosphate + 5 Isopentenyl diphosphate -> All-trans-Octaprenyl diphosphate + 5 Diphosphate  (cytosol)

14. 1,4-dihydroxy-2-naphthoate octaprenyltransferase
   1,4-Dihydroxy-2-naphthoate + All-trans-Octaprenyl diphosphate -> 2-Demethylmenaquinone 8 + CO2 + H+ + Diphosphate  (cytosol)

15. S-adenosylmethione:2-demethylmenaquinone methyltransferase
   2-Demethylmenaquinone 8 + S-Adenosyl-L-methionine -> S-Adenosyl-L-homocysteine + H+ + Menaquinone 8  (cytosol)
   Genes: CLSA_RS07385 [WP_022744791_1] or CLSA_RS18595 [WP_022748956_1]

16. Undecaprenyl diphosphate synthase, EC 2.5.1, 2.5.1.31, 2.5.1.
   Farnesyl diphosphate + 8 Isopentenyl diphosphate -> 8 Diphosphate + Undecaprenyl diphosphate  (cytosol)
   Genes: CLSA_RS06915 [WP_022744697_1] or CLSA_RS15270 [WP_022747293_1]

17. Isopentenyl-diphosphate D-isomerase, EC 5.3.3.2
   Isopentenyl diphosphate <-> Dimethylallyl diphosphate  (cytosol)
   Genes: CLSA_RS12305 [WP_022746671_1]

18. 1-hydroxy-2-methyl-2-(E)-butenyl 4-diphosphate reductase (ipdp), EC 1.17.1.2
   H+ + 1-hydroxy-2-methyl-2-(E)-butenyl 4-diphosphate + NADH -> H2O + Isopentenyl diphosphate + NAD+  (cytosol)
   Genes: CLSA_RS10815 [WP_022746363_1]

19. Thiazole phosphate synthesis
   ATP + L-Cysteine + 1-deoxy-D-xylulose 5-phosphate + L-Tyrosine -> 4-Methyl-5-(2-phosphoethyl)-thiazole + L-Alanine + AMP + CO2 + H+ + H2O + Diphosphate + 4-Hydroxy-benzyl alcohol  (cytosol)
   Genes: hydG [WP_022744064_1] or CLSA_RS12145 [WP_022746635_1] or thiS [WP_022746637_1] or (thiF [WP_022746636_1] and thiI [WP_022747247_1])

20. Thiamine-phosphate diphosphorylase, EC 2.5.1.3
   2-Methyl-4-amino-5-hydroxymethylpyrimidine diphosphate + 4-Methyl-5-(2-phosphoethyl)-thiazole + H+ -> Diphosphate + Thiamin monophosphate  (cytosol)
   Genes: thiE [WP_022744038_1] or CLSA_RS12135 [WP_022746633_1]

21. Thiamine-phosphate kinase, EC 2.7.4.16
   ATP + Thiamin monophosphate -> ADP + Thiamine diphosphate  (cytosol)

22. Dihydrofolate synthase, EC 6.3.2.17
   ATP + Dihydropteroate + L-Glutamate -> ADP + 7,8-Dihydrofolate + H+ + Phosphate  (cytosol)
   Genes: CLSA_RS13335 [WP_022746880_1]

23. Dihydrofolate reductase, EC 1.5.1.3
   7,8-Dihydrofolate + H+ + NADPH <-> NADP+ + 5,6,7,8-Tetrahydrofolate  (cytosol)
   Genes: CLSA_RS21220 [WP_022750690_1]

24. Glutamyl-tRNA synthetase, EC 6.1.1.24
   ATP + L-Glutamate + TRNA (Glu) -> AMP + L-Glutamyl-tRNA(Glu) + Diphosphate  (cytosol)
   Genes: gltX [WP_022744554_1]

25. Glutamyl-tRNA reductase, EC 1.2.1.70
   L-Glutamyl-tRNA(Glu) + H+ + NADPH -> L-Glutamate 1-semialdehyde + NADP+ + TRNA (Glu)  (cytosol)
   Genes: hemA [WP_022747279_1]

26. Glutamate-1-semialdehyde aminotransferase, EC 5.4.3.8
   L-Glutamate 1-semialdehyde <-> 5-Amino-4-oxopentanoate  (cytosol)
   Genes: hemL [WP_022747274_1]

27. Porphobilinogen synthase, EC 4.2.1.24
   2 5-Amino-4-oxopentanoate -> H+ + 2 H2O + Porphobilinogen  (cytosol)
   Genes: hemB [WP_022747275_1]

28. Hydroxymethylbilane synthase, EC 4.3.1.8
   H2O + 4 Porphobilinogen -> Hydroxymethylbilane + 4 Ammonium  (cytosol)
   Genes: hemC [WP_022747277_1]

29. Uroporphyrinogen-III synthase, EC 4.2.1.75
   Hydroxymethylbilane -> H2O + Uroporphyrinogen III  (cytosol)
   Genes: cobA [WP_022747276_1]

30. Uroporphyrinogen methyltransferase, EC 2.1.1.107
   2 S-Adenosyl-L-methionine + Uroporphyrinogen III -> 2 S-Adenosyl-L-homocysteine + Dihydrosirohydrochlorin + H+  (cytosol)
   Genes: cobA [WP_022747276_1]

31. Sirohydrochlorin dehydrogenase (NAD), EC 1.3.1.76
   Dihydrosirohydrochlorin + NAD+ -> H+ + NADH + Sirohydrochlorin  (cytosol)
   Genes: CLSA_RS15205 [WP_022747278_1]

32. Sirohydrochlorin ferrochelatase, EC 4.99.1.4
   Fe2+ + Sirohydrochlorin -> 3 H+ + Siroheme  (cytosol)
   Genes: CLSA_RS15205 [WP_022747278_1]

33. Uroporphyrinogen decarboxylase (uroporphyrinogen III), EC 4.1.1.37
   4 H+ + Uroporphyrinogen III -> 4 CO2 + Coproporphyrinogen III  (cytosol)

34. Coproporphyrinogen oxidase (O2 required), EC 1.3.3.3
   Coproporphyrinogen III + 2 H+ + O2 -> 2 CO2 + 2 H2O + Protoporphyrinogen IX  (cytosol)
   Genes: CLSA_RS06805 [WP_022744676_1] or CLSA_RS13825 [WP_022746979_1]

35. Protoporphyrinogen oxidase (aerobic), EC 1.3.3.4
   1.5 O2 + Protoporphyrinogen IX -> 3 H2O + Protoporphyrin  (cytosol)
   Genes: prmC [WP_022743811_1]

36. Ferrochelatase, EC 4.99.1.1
   Fe2+ + Protoporphyrin -> 2 H+ + Protoheme  (cytosol)

37. 4-amino-2-methyl-5-phosphomethylpyrimidine synthetase
   5-amino-1-(5-phospho-D-ribosyl)imidazole + H2O + NAD+ -> 4-Amino-2-methyl-5-phosphomethylpyrimidine + 2 Formate + 3 H+ + NADH  (cytosol)
   Genes: thiC [WP_022744036_1]

38. Phosphomethylpyrimidine kinase, EC 2.7.4.7
   4-Amino-2-methyl-5-phosphomethylpyrimidine + ATP -> 2-Methyl-4-amino-5-hydroxymethylpyrimidine diphosphate + ADP  (cytosol)
   Genes: thiD [WP_022744035_1] or CLSA_RS13920 [WP_022746999_1]

39. 2-Methyl-4-amino-5-hydroxymethylpyrimidine diphosphatase
   2-Methyl-4-amino-5-hydroxymethylpyrimidine diphosphate + H2O -> 4-Amino-2-methyl-5-phosphomethylpyrimidine + H+ + Phosphate  (cytosol)
   Genes: CLSA_RS19930 [WP_022749922_1]

40. 5-amino-6-(5-phosphoribosylamino)uracil reductase, EC 1.1.1.193
   5-Amino-6-(5'-phosphoribosylamino)uracil + H+ + NADPH -> 5-Amino-6-(5'-phosphoribitylamino)uracil + NADP+  (cytosol)
   Genes: ribD [WP_022744742_1]

41. Pyrimidine phosphatase, EC 3.1.3.-
   5-Amino-6-(5'-phosphoribitylamino)uracil + H2O -> 4-(1-D-Ribitylamino)-5-aminouracil + Phosphate  (cytosol)

42. Riboflavin synthase, EC 2.5.1.78
   4-(1-D-Ribitylamino)-5-aminouracil + 3,4-dihydroxy-2-butanone 4-phosphate -> 6,7-Dimethyl-8-(1-D-ribityl)lumazine + 2 H2O + Phosphate  (cytosol)
   Genes: ribH [WP_022744745_1]

43. Riboflavin synthase, EC 2.5.1.9
   2 6,7-Dimethyl-8-(1-D-ribityl)lumazine -> 4-(1-D-Ribitylamino)-5-aminouracil + Riboflavin  (cytosol)
   Genes: CLSA_RS07155 [WP_041716160_1]

44. Riboflavin kinase, EC 2.7.1.26
   ATP + Riboflavin -> ADP + FMN + H+  (cytosol)
   Genes: CLSA_RS07060 [WP_022744725_1]

45. FMN adenylyltransferase, EC 2.7.7.2
   ATP + FMN + H+ -> FAD + Diphosphate  (cytosol)
   Genes: CLSA_RS07060 [WP_022744725_1]

46. FMN reductase, EC 1.5.1.42
   FMN + H+ + NADH -> Reduced FMN + NAD+  (cytosol)
   Genes: CLSA_RS12180 [WP_022746642_1]

47. Aspartate 1-decarboxylase, EC 4.1.1.15
   L-Aspartate + H+ -> Beta-Alanine + CO2  (cytosol)
   Genes: panD [WP_022746398_1]

48. Pantothenate synthase, EC 6.3.2.1
   Beta-Alanine + ATP + (R)-Pantoate -> AMP + H+ + (R)-Pantothenate + Diphosphate  (cytosol)
   Genes: WP_041716243.1

49. Pantothenate kinase, EC 2.7.1.33
   ATP + (R)-Pantothenate -> D-4'-Phosphopantothenate + ADP + H+  (cytosol)
   Genes: CLSA_RS00700 [WP_022743501_1] or udk [WP_022746937_1]

50. Phosphopantothenate-cysteine ligase, EC 6.3.2.5
   D-4'-Phosphopantothenate + CTP + L-Cysteine -> N-((R)-4-Phosphopantothenoyl)-L-cysteine + CMP + H+ + Diphosphate  (cytosol)
   Genes: coaBC [WP_022744649_1]

51. Phosphopantothenoylcysteine decarboxylase, EC 4.1.1.36
   N-((R)-4-Phosphopantothenoyl)-L-cysteine + H+ -> CO2 + Pantetheine 4'-phosphate  (cytosol)
   Genes: coaBC [WP_022744649_1]

52. Pantetheine-phosphate adenylyltransferase, EC 2.7.7.3
   ATP + H+ + Pantetheine 4'-phosphate -> Dephospho-CoA + Diphosphate  (cytosol)
   Genes: coaD [WP_022744665_1]

53. Dephospho-CoA kinase, EC 2.7.1.24
   ATP + Dephospho-CoA -> ADP + CoA + H+  (cytosol)
   Genes: coaE [WP_022744463_1]

54. L-aspartate oxidase, EC 1.5.99
   L-Aspartate + Fumarate -> H+ + Iminoaspartate + Succinate  (cytosol)

55. Quinolinate synthase, EC 2.5.1.72
   Dihydroxyacetone phosphate + Iminoaspartate -> 2 H2O + Phosphate + Quinolinate  (cytosol)
   Genes: nadA [WP_041716477_1]

56. Nicotinate-nucleotide diphosphorylase (carboxylating), EC 2.4.2.19
   2 H+ + 5-Phospho-alpha-D-ribose 1-diphosphate + Quinolinate -> CO2 + Nicotinate D-ribonucleotide + Diphosphate  (cytosol)
   Genes: WP_022744342.1

57. Biotin synthase, EC 2.8.1.6
   Dethiobiotin + 2 Sulfur <-> Biotin + Hydrogen sulfide  (cytosol)
   Genes: hydE [WP_022746650_1]

58. Biotin synthase, EC 2.8.1.6
   S-Adenosyl-L-methionine + Dethiobiotin + Sulfur -> Biotin + 5'-Deoxyadenosine + H+ + L-Methionine  (cytosol)
   Genes: bioB [WP_022750657_1]

59. 5'-deoxyadenosine nuclosidase
   5'-Deoxyadenosine + H2O -> 5'-deoxyribose + Adenine  (cytosol)

60. Cobinamide adenyltransferase, EC 2.5.1.17
   ATP + Cobinamide + H+ <-> Adenosyl cobinamide + Inorganic triphosphate  (cytosol)
   Genes: CLSA_RS15375 [WP_022747313_1]

61. Cob(I)alamin adenosyltransferase, EC 2.5.1.17
   ATP + Cob(I)alamin + H+ <-> Adenosylcobalamin + Inorganic triphosphate  (cytosol)
   Genes: CLSA_RS15375 [WP_022747313_1]

62. Cobinamide adenyltransferase
   ATP + Cobinamide + H2O -> Adenosyl cobinamide + Phosphate + Diphosphate  (cytosol)
   Genes: CLSA_RS15375 [WP_022747313_1]

63. Cob(I)alamin adenosyltransferase, EC 2.5.1.17
   ATP + Cob(I)alamin + H2O -> Adenosylcobalamin + Phosphate + Diphosphate  (cytosol)
   Genes: CLSA_RS15375 [WP_022747313_1]

64. 3,4-Dihydroxy-2-butanone-4-phosphate synthase, EC 4.1.99.12
   D-Ribulose 5-phosphate -> 3,4-dihydroxy-2-butanone 4-phosphate + Formate + H+  (cytosol)
   Genes: CLSA_RS07160 [WP_022744744_1]

65. 2 3 dihydroxybenzoylserine hydrolase
   2,3-dihydroxybenzoylserine + H2O -> 2,3-Dihydroxybenzoate + H+ + L-Serine  (cytosol)

66. 2,3-dihydroxybenzoate adenylate synthase, EC 2.7.7.58
   2,3-Dihydroxybenzoate + ATP + H+ -> (2,3-Dihydroxybenzoyl)adenylate + Diphosphate  (cytosol)
   Genes: CLSA_RS08245 [WP_022745225_1]

67. Enterochelin synthase
   3 (2,3-Dihydroxybenzoyl)adenylate + 3 L-seryl-AMP -> 6 AMP + Enterochelin + 6 H+  (cytosol)

68. (L-seryl)adenylate synthase
   ATP + H+ + L-Serine <-> Diphosphate + L-seryl-AMP  (cytosol)
   Genes: WP_022748626.1

69. Glutathione oxidoreductase, EC 1.8.1.7
   Oxidized glutathione + H+ + NADPH <-> 2 Reduced glutathione + NADP+  (cytosol)

70. GTP cyclohydrolase I, EC 3.5.4.16
   GTP + H2O -> 2-Amino-4-hydroxy-6-(erythro-1,2,3-trihydroxypropyl)dihydropteridine triphosphate + Formate + H+  (cytosol)
   Genes: folE [WP_022744909_1] or queF [WP_022744914_1]

71. Dihydroneopterin triphosphate pyrophosphatase, EC 3.6.1.67
   2-Amino-4-hydroxy-6-(erythro-1,2,3-trihydroxypropyl)dihydropteridine triphosphate + H2O -> Dihydroneopterin monophosphate + H+ + Diphosphate  (cytosol)
   Genes: recQ [WP_022745418_1] or CLSA_RS09040 [WP_022745661_1]

72. Dihydroneopterin monophosphate dephosphorylase, EC 3.6.1.-
   Dihydroneopterin monophosphate + H2O -> Dihydroneopterin + Phosphate  (cytosol)
   Genes: arsA [WP_022745170_1] or recQ [WP_022745418_1]

73. GTP diphosphokinase, EC 2.7.6.5
   ATP + GTP -> AMP + Guanosine 3'-diphosphate 5'-triphosphate + H+  (cytosol)
   Genes: CLSA_RS13840 [WP_022746982_1] or yjbM [WP_022749782_1]

74. Guanosine 3'-diphosphate 5'-triphosphate 3'-diphosphatase, EC 3.1.7.2
   Guanosine 3'-diphosphate 5'-triphosphate + H2O -> GTP + Diphosphate  (cytosol)

75. Hydroxymethylpyrimidine kinase (ATP), EC 2.7.1.49
   4-Amino-5-hydroxymethyl-2-methylpyrimidine + ATP -> 4-Amino-2-methyl-5-phosphomethylpyrimidine + ADP + H+  (cytosol)
   Genes: thiD [WP_022744035_1] or CLSA_RS13920 [WP_022746999_1]

76. 3-methyl-2-oxobutanoate hydroxymethyltransferase, EC 2.1.2.11
   3-Methyl-2-oxobutanoate + H2O + 5,10-Methylenetetrahydrofolate -> 2-Dehydropantoate + 5,6,7,8-Tetrahydrofolate  (cytosol)
   Genes: panB [WP_022746400_1]

77. 2-dehydropantoate 2-reductase, EC 1.1.1.169
   2-Dehydropantoate + H+ + NADPH -> NADP+ + (R)-Pantoate  (cytosol)
   Genes: CLSA_RS10320 [WP_022746267_1]

78. NAD diphosphatase, EC 3.6.1.9
   H2O + NAD+ -> AMP + 2 H+ + NMN  (cytosol)
   Genes: ligA [WP_022743721_1] or nudC [WP_022748541_1]

79. NAD kinase, EC 2.7.1.23
   ATP + NAD+ -> ADP + H+ + NADP+  (cytosol)
   Genes: CLSA_RS12930 [WP_022746801_1]

80. NAD synthase (nh3), EC 6.3.1.5
   ATP + Deamino-NAD+ + Ammonium -> AMP + H+ + NAD+ + Diphosphate  (cytosol)
   Genes: CLSA_RS06285 [WP_022744573_1]

81. Nicotinamidase, EC 3.5.1.19
   H2O + Nicotinamide -> Nicotinate + Ammonium  (cytosol)
   Genes: CLSA_RS07715 [WP_022744943_1] or CLSA_RS16380 [WP_022747514_1]

82. Naphthoate synthase, EC 4.1.3.36
   O-Succinylbenzoyl-CoA -> CoA + 1,4-Dihydroxy-2-naphthoate  (cytosol)

83. Ribosylnicotinamide kinase, EC 2.7.1.22
   ATP + N Ribosylnicotinamide C11H15N2O5 -> ADP + H+ + NMN  (cytosol)
   Genes: CLSA_RS12175 [WP_077393795_1]

84. 4-Hydroxy-L-threonine kinase, EC 2.7.1
   4-Hydroxy-L-threonine + ATP -> ADP + H+ + O-Phospho-4-hydroxy-L-threonine  (cytosol)

85. 4-Hydroxy-L-threonine synthase, EC 4.2.3.1
   H2O + O-Phospho-4-hydroxy-L-threonine -> 4-Hydroxy-L-threonine + Phosphate  (cytosol)
   Genes: thrC [WP_022747261_1]

86. Biotin synthase
   [2Fe-2S] iron-sulfur cluster + S-Adenosyl-L-methionine + Dethiobiotin -> [2Fe-1S] desulfurated iron-sulfur cluster + Biotin + 5'-Deoxyadenosine + H+ + L-Methionine  (cytosol)
   Genes: bioB [WP_022750657_1]

87. ISC [2Fe-2S] regeneration
   [2Fe-1S] desulfurated iron-sulfur cluster + IscS with bound sulfur + IscU scaffold protein -> 4 H+ + IscS sulfur acceptor protein + IscU with bound [2Fe-2S] cluster  (cytosol)
   Genes: nifS [WP_022744607_1] and nifU [WP_022744608_1]

88. ISC Cysteine desulfuration
   L-Cysteine + IscS sulfur acceptor protein -> L-Alanine + IscS with bound sulfur  (cytosol)
   Genes: nifS [WP_022744607_1]

89. ISC [2Fe-2S] Transfer
   4 H+ + IscU with bound [2Fe-2S] cluster -> [2Fe-2S] iron-sulfur cluster + IscU scaffold protein  (cytosol)
   Genes: nifS [WP_022744607_1] and nifU [WP_022744608_1]

90. Iron-sulfur cluster damage (peroxide, spontaneous)
   2 [4Fe-4S] iron-sulfur cluster + 2 H+ + Hydrogen peroxide -> 2 [3Fe-4S] damaged iron-sulfur cluster + 2 Fe3+ + 2 H2O  (cytosol)
   Genes: none (spontaneous)

91. Iron-sulfur cluster repair
   [3Fe-4S] damaged iron-sulfur cluster + Fe2+ -> [4Fe-4S] iron-sulfur cluster  (cytosol)
   Genes: ric [WP_022748722_1]

92. Hypothetical enyme, EC 3.1.3.74
   H2O + Pyridoxamine 5'-phosphate -> Phosphate + Pyridoxamine  (cytosol)
   Genes: CLSA_RS08805 [WP_022745537_1]

93. Pyridoxamine kinase, EC 2.7.1.35
   ATP + Pyridoxamine -> ADP + H+ + Pyridoxamine 5'-phosphate  (cytosol)
   Genes: CLSA_RS13920 [WP_022746999_1]

94. Pyridoxine 5-phosphate phosphatase, EC 3.1.3.74
   H2O + Pyridoxine 5'-phosphate -> Phosphate + Pyridoxine  (cytosol)
   Genes: CLSA_RS03685 [WP_022744055_1] or CLSA_RS08805 [WP_022745537_1] or CLSA_RS19930 [WP_022749922_1]

95. Pyridoxine kinase, EC 2.7.1.35
   ATP + Pyridoxine -> ADP + H+ + Pyridoxine 5'-phosphate  (cytosol)
   Genes: CLSA_RS13920 [WP_022746999_1]

96. Pyridoxal kinase, EC 2.7.1.35
   ATP + Pyridoxal -> ADP + H+ + Pyridoxal 5'-phosphate  (cytosol)
   Genes: CLSA_RS13920 [WP_022746999_1]

97. Pyridoxal 5-phosphate phosphatase, EC 3.1.3.74
   H2O + Pyridoxal 5'-phosphate -> Phosphate + Pyridoxal  (cytosol)
   Genes: CLSA_RS03685 [WP_022744055_1] or CLSA_RS08805 [WP_022745537_1] or CLSA_RS19930 [WP_022749922_1] or CLSA_RS08550 [WP_041716210_1]